Fatty acid biosynthesis - Auricularia subglabra
KEGG pathway adl00061
Organism: Auricularia subglabra (Eukaryotes > Fungi > Basidiomycetes > Agaricomycetes)
Projected from a reference pathway through KEGG orthologs, so not all of it need apply to this organism.
Class: Metabolism > Lipid metabolism

Fatty acid biosynthesis, elongation (module M00083, complete in this genome):
(1) Acetyl-[acyl-carrier protein] + Malonyl-[acyl-carrier protein] => Acetoacetyl-[acp]. Acetyl-[acyl-carrier protein] + Malonyl-[acyl-carrier protein] <=> Acetoacetyl-[acp] + CO2 + Acyl-carrier protein (R04355, EC 2.3.1.86). Catalysed by fatty acid synthase subunit alpha, fungi type: AURDEDRAFT_112733.
(2) Acetoacetyl-[acp] <=> (3R)-3-Hydroxybutanoyl-[acyl-carrier protein]. (3R)-3-Hydroxybutanoyl-[acyl-carrier protein] + NADP+ <=> Acetoacetyl-[acp] + NADPH + H+ (R04533, EC 1.1.1.100, 2.3.1.86). Catalysed by 3-oxoacyl-[acyl-carrier protein] reductase: AURDEDRAFT_170624; fatty acid synthase subunit alpha, fungi type: AURDEDRAFT_112733.
(3) (3R)-3-Hydroxybutanoyl-[acyl-carrier protein] <=> But-2-enoyl-[acyl-carrier protein]. (3R)-3-Hydroxybutanoyl-[acyl-carrier protein] <=> But-2-enoyl-[acyl-carrier protein] + H2O (R04428, EC 2.3.1.86). Catalysed by fatty acid synthase subunit beta, fungi type: AURDEDRAFT_112733.
(4) But-2-enoyl-[acyl-carrier protein] <=> Butyryl-[acp]. Butyryl-[acp] + NADP+ <=> But-2-enoyl-[acyl-carrier protein] + NADPH + H+ (R04430, EC 2.3.1.86). Catalysed by fatty acid synthase subunit beta, fungi type: AURDEDRAFT_112733.
(5) Butyryl-[acp] + Malonyl-[acyl-carrier protein] => 3-Oxohexanoyl-[acp]. Butyryl-[acp] + Malonyl-[acyl-carrier protein] <=> 3-Oxohexanoyl-[acp] + CO2 + Acyl-carrier protein (R04952, EC 2.3.1.86). Catalysed by fatty acid synthase subunit alpha, fungi type: AURDEDRAFT_112733.
(6) 3-Oxohexanoyl-[acp] <=> (3R)-3-Hydroxyhexanoyl-[acyl-carrier protein]. (3R)-3-Hydroxyhexanoyl-[acyl-carrier protein] + NADP+ <=> 3-Oxohexanoyl-[acp] + NADPH + H+ (R04953, EC 1.1.1.100, 2.3.1.86). Catalysed by 3-oxoacyl-[acyl-carrier protein] reductase: AURDEDRAFT_170624; fatty acid synthase subunit alpha, fungi type: AURDEDRAFT_112733.
(7) (3R)-3-Hydroxyhexanoyl-[acyl-carrier protein] <=> trans-Hex-2-enoyl-[acp]. (3R)-3-Hydroxyhexanoyl-[acyl-carrier protein] <=> trans-Hex-2-enoyl-[acp] + H2O (R04954, EC 2.3.1.86). Catalysed by fatty acid synthase subunit beta, fungi type: AURDEDRAFT_112733.
(8) trans-Hex-2-enoyl-[acp] <=> Hexanoyl-[acp]. Hexanoyl-[acp] + NADP+ <=> trans-Hex-2-enoyl-[acp] + NADPH + H+ (R04956, EC 2.3.1.86). Catalysed by fatty acid synthase subunit beta, fungi type: AURDEDRAFT_112733.
(9) Hexanoyl-[acp] + Malonyl-[acyl-carrier protein] => 3-Oxooctanoyl-[acp]. Hexanoyl-[acp] + Malonyl-[acyl-carrier protein] <=> 3-Oxooctanoyl-[acp] + CO2 + Acyl-carrier protein (R04957, EC 2.3.1.86). Catalysed by fatty acid synthase subunit alpha, fungi type: AURDEDRAFT_112733.
(10) 3-Oxooctanoyl-[acp] <=> (3R)-3-Hydroxyoctanoyl-[acyl-carrier protein]. (3R)-3-Hydroxyoctanoyl-[acyl-carrier protein] + NADP+ <=> 3-Oxooctanoyl-[acp] + NADPH + H+ (R04536, EC 1.1.1.100, 2.3.1.86). Catalysed by 3-oxoacyl-[acyl-carrier protein] reductase: AURDEDRAFT_170624; fatty acid synthase subunit alpha, fungi type: AURDEDRAFT_112733.
(11) (3R)-3-Hydroxyoctanoyl-[acyl-carrier protein] <=> trans-Oct-2-enoyl-[acp]. (3R)-3-Hydroxyoctanoyl-[acyl-carrier protein] <=> trans-Oct-2-enoyl-[acp] + H2O (R04537, EC 2.3.1.86). Catalysed by fatty acid synthase subunit beta, fungi type: AURDEDRAFT_112733.
(12) trans-Oct-2-enoyl-[acp] <=> Octanoyl-[acp]. Octanoyl-[acp] + NADP+ <=> trans-Oct-2-enoyl-[acp] + NADPH + H+ (R04959, EC 2.3.1.86). Catalysed by fatty acid synthase subunit beta, fungi type: AURDEDRAFT_112733.
(13) Octanoyl-[acp] + Malonyl-[acyl-carrier protein] => 3-Oxodecanoyl-[acp]. Octanoyl-[acp] + Malonyl-[acyl-carrier protein] <=> 3-Oxodecanoyl-[acp] + CO2 + Acyl-carrier protein (R04960, EC 2.3.1.86). Catalysed by fatty acid synthase subunit alpha, fungi type: AURDEDRAFT_112733.
(14) 3-Oxodecanoyl-[acp] <=> (3R)-3-Hydroxydecanoyl-[acyl-carrier protein]. (3R)-3-Hydroxydecanoyl-[acyl-carrier protein] + NADP+ <=> 3-Oxodecanoyl-[acp] + NADPH (R04534, EC 1.1.1.100, 2.3.1.86). Catalysed by 3-oxoacyl-[acyl-carrier protein] reductase: AURDEDRAFT_170624; fatty acid synthase subunit alpha, fungi type: AURDEDRAFT_112733.
(15) (3R)-3-Hydroxydecanoyl-[acyl-carrier protein] <=> trans-Dec-2-enoyl-[acp]. (3R)-3-Hydroxydecanoyl-[acyl-carrier protein] <=> trans-Dec-2-enoyl-[acp] + H2O (R04535, EC 2.3.1.86). Catalysed by fatty acid synthase subunit beta, fungi type: AURDEDRAFT_112733.
(16) trans-Dec-2-enoyl-[acp] <=> Decanoyl-[acp]. Decanoyl-[acp] + NADP+ <=> trans-Dec-2-enoyl-[acp] + NADPH + H+ (R04962, EC 2.3.1.86). Catalysed by fatty acid synthase subunit beta, fungi type: AURDEDRAFT_112733.
(17) Decanoyl-[acp] + Malonyl-[acyl-carrier protein] => 3-Oxododecanoyl-[acp]. Decanoyl-[acp] + Malonyl-[acyl-carrier protein] <=> 3-Oxododecanoyl-[acp] + CO2 + Acyl-carrier protein (R04963, EC 2.3.1.86). Catalysed by fatty acid synthase subunit alpha, fungi type: AURDEDRAFT_112733.
(18) 3-Oxododecanoyl-[acp] <=> (3R)-3-Hydroxydodecanoyl-[acyl-carrier protein]. (3R)-3-Hydroxydodecanoyl-[acyl-carrier protein] + NADP+ <=> 3-Oxododecanoyl-[acp] + NADPH + H+ (R04964, EC 1.1.1.100, 2.3.1.86). Catalysed by 3-oxoacyl-[acyl-carrier protein] reductase: AURDEDRAFT_170624; fatty acid synthase subunit alpha, fungi type: AURDEDRAFT_112733.
(19) (3R)-3-Hydroxydodecanoyl-[acyl-carrier protein] <=> trans-Dodec-2-enoyl-[acp]. (3R)-3-Hydroxydodecanoyl-[acyl-carrier protein] <=> trans-Dodec-2-enoyl-[acp] + H2O (R04965, EC 2.3.1.86). Catalysed by fatty acid synthase subunit beta, fungi type: AURDEDRAFT_112733.
(20) trans-Dodec-2-enoyl-[acp] <=> Dodecanoyl-[acyl-carrier protein]. Dodecanoyl-[acyl-carrier protein] + NADP+ <=> trans-Dodec-2-enoyl-[acp] + NADPH + H+ (R04725, EC 2.3.1.86). Catalysed by fatty acid synthase subunit beta, fungi type: AURDEDRAFT_112733.
(21) Dodecanoyl-[acyl-carrier protein] + Malonyl-[acyl-carrier protein] => 3-Oxotetradecanoyl-[acp]. Dodecanoyl-[acyl-carrier protein] + Malonyl-[acyl-carrier protein] <=> 3-Oxotetradecanoyl-[acp] + CO2 + Acyl-carrier protein (R04726, EC 2.3.1.86). Catalysed by fatty acid synthase subunit alpha, fungi type: AURDEDRAFT_112733.
(22) 3-Oxotetradecanoyl-[acp] <=> (3R)-3-Hydroxytetradecanoyl-[acyl-carrier protein]. (3R)-3-Hydroxytetradecanoyl-[acyl-carrier protein] + NADP+ <=> 3-Oxotetradecanoyl-[acp] + NADPH + H+ (R04566, EC 1.1.1.100, 2.3.1.86). Catalysed by 3-oxoacyl-[acyl-carrier protein] reductase: AURDEDRAFT_170624; fatty acid synthase subunit alpha, fungi type: AURDEDRAFT_112733.
(23) (3R)-3-Hydroxytetradecanoyl-[acyl-carrier protein] <=> trans-Tetradec-2-enoyl-[acp]. (3R)-3-Hydroxytetradecanoyl-[acyl-carrier protein] <=> trans-Tetradec-2-enoyl-[acp] + H2O (R04568, EC 2.3.1.86). Catalysed by fatty acid synthase subunit beta, fungi type: AURDEDRAFT_112733.
(24) trans-Tetradec-2-enoyl-[acp] <=> Tetradecanoyl-[acp]. Tetradecanoyl-[acp] + NADP+ <=> trans-Tetradec-2-enoyl-[acp] + NADPH + H+ (R04967, EC 2.3.1.86). Catalysed by fatty acid synthase subunit beta, fungi type: AURDEDRAFT_112733.
(25) Tetradecanoyl-[acp] + Malonyl-[acyl-carrier protein] => 3-Oxohexadecanoyl-[acp]. Tetradecanoyl-[acp] + Malonyl-[acyl-carrier protein] <=> 3-Oxohexadecanoyl-[acp] + CO2 + Acyl-carrier protein (R04968, EC 2.3.1.86). Catalysed by fatty acid synthase subunit alpha, fungi type: AURDEDRAFT_112733.
(26) 3-Oxohexadecanoyl-[acp] <=> (3R)-3-Hydroxypalmitoyl-[acyl-carrier protein]. (3R)-3-Hydroxypalmitoyl-[acyl-carrier protein] + NADP+ <=> 3-Oxohexadecanoyl-[acp] + NADPH + H+ (R04543, EC 1.1.1.100, 2.3.1.86). Catalysed by 3-oxoacyl-[acyl-carrier protein] reductase: AURDEDRAFT_170624; fatty acid synthase subunit alpha, fungi type: AURDEDRAFT_112733.
(27) (3R)-3-Hydroxypalmitoyl-[acyl-carrier protein] <=> trans-Hexadec-2-enoyl-[acp]. (3R)-3-Hydroxypalmitoyl-[acyl-carrier protein] <=> trans-Hexadec-2-enoyl-[acp] + H2O (R04544, EC 2.3.1.86). Catalysed by fatty acid synthase subunit beta, fungi type: AURDEDRAFT_112733.
(28) trans-Hexadec-2-enoyl-[acp] <=> Hexadecanoyl-[acp]. Hexadecanoyl-[acp] + NADP+ <=> trans-Hexadec-2-enoyl-[acp] + NADPH + H+ (R04970, EC 2.3.1.86). Catalysed by fatty acid synthase subunit beta, fungi type: AURDEDRAFT_112733.

Fatty acid biosynthesis, initiation (module M00082, complete in this genome):
(1) Acetyl-CoA <=> Malonyl-CoA. ATP + Acetyl-CoA + HCO3- <=> ADP + Orthophosphate + Malonyl-CoA (R00742, EC 6.4.1.2). Catalysed by acetyl-CoA carboxylase / biotin carboxylase 1: AURDEDRAFT_117527.
(2) Malonyl-CoA => Malonyl-[acyl-carrier protein]. Malonyl-CoA + Acyl-carrier protein <=> CoA + Malonyl-[acyl-carrier protein] (R01626, EC 2.3.1.86). Catalysed by fatty acid synthase subunit beta, fungi type: AURDEDRAFT_112733.
(3) From the substrate of step 1: Acetyl-CoA => Acetyl-[acyl-carrier protein]. Acetyl-CoA + Acyl-carrier protein <=> CoA + Acetyl-[acyl-carrier protein] (R01624, EC 2.3.1.86). Catalysed by fatty acid synthase subunit beta, fungi type: AURDEDRAFT_112733.
(4) Acetyl-[acyl-carrier protein] + Malonyl-[acyl-carrier protein] => Acetoacetyl-[acp]. Reaction R04355 (AURDEDRAFT_112733), as in step 1 of module M00083.

Further reactions:
  Hexadecanoic acid => Palmitoyl-CoA. ATP + Hexadecanoic acid + CoA <=> AMP + Palmitoyl-CoA + Diphosphate (R01280, EC 6.2.1.3). Catalysed by long-chain-fatty-acid---CoA ligase: AURDEDRAFT_114385, AURDEDRAFT_114490, AURDEDRAFT_133762.
  3-Oxoacyl-[acyl-carrier protein] <=> (3R)-3-Hydroxyacyl-[acyl-carrier protein]. (3R)-3-Hydroxyacyl-[acyl-carrier protein] + NADP+ <=> 3-Oxoacyl-[acyl-carrier protein] + NADPH + H+ (R02767, EC 1.1.1.100). Catalysed by 3-oxoacyl-[acyl-carrier protein] reductase: AURDEDRAFT_170624.
  trans-2,3-Dehydroacyl-[acyl-carrier protein] <=> Acyl-[acyl-carrier protein]. Acyl-[acyl-carrier protein] + NADP+ <=> trans-2,3-Dehydroacyl-[acyl-carrier protein] + NADPH + H+ (R01404, EC 1.3.1.10, 1.3.1.104). Catalysed by fatty acid synthase subunit beta, fungi type: AURDEDRAFT_112733.
  3-Oxostearoyl-[acp] <=> (3R)-3-Hydroxyoctadecanoyl-[acyl-carrier protein]. 3-Oxostearoyl-[acp] + NADPH + H+ <=> (3R)-3-Hydroxyoctadecanoyl-[acyl-carrier protein] + NADP+ (R07763, EC 1.1.1.100). Catalysed by 3-oxoacyl-[acyl-carrier protein] reductase: AURDEDRAFT_170624.
  Hexadecanoyl-[acp] => Palmitoyl-CoA. Hexadecanoyl-[acp] + CoA <=> Palmitoyl-CoA + Acyl-carrier protein (R10700, EC 2.3.1.86). Catalysed by fatty acid synthase subunit beta, fungi type: AURDEDRAFT_112733.
  Long-chain fatty acid => Long-chain acyl-CoA. ATP + Long-chain fatty acid + CoA <=> AMP + Diphosphate + Long-chain acyl-CoA (R00390, EC 6.2.1.3). Catalysed by long-chain-fatty-acid---CoA ligase: AURDEDRAFT_114385, AURDEDRAFT_114490, AURDEDRAFT_133762.
  Malonyl-CoA + Acetyl-CoA => Long-chain acyl-CoA. Acetyl-CoA + n Malonyl-CoA + 2n NADPH + 4n H+ <=> Long-chain acyl-CoA + n CoA + n CO2 + 2n NADP+ + n H2O (R05190, EC 2.3.1.86). Catalysed by fatty acid synthase subunit alpha, fungi type: AURDEDRAFT_112733.

Other genes on the map:
  AURDEDRAFT_18090: acyl carrier protein [K03955]

Compounds on the reference map, across all species:
Acetyl-CoA; Malonyl-CoA; Palmitoyl-CoA; Acyl-[acyl-carrier protein]; Acyl-carrier protein; Hexadecanoic acid; Malonate; Long-chain fatty acid; 3-Oxoacyl-[acyl-carrier protein]; trans-2,3-Dehydroacyl-[acyl-carrier protein]; (9Z)-Octadecenoic acid; Oleoyl-[acyl-carrier protein]; Malonyl-[acyl-carrier protein]; (3R)-3-Hydroxyacyl-[acyl-carrier protein]; Octadecanoic acid; Decanoic acid; Dodecanoic acid; Long-chain acyl-CoA; Acetyl-[acyl-carrier protein]; Octadecanoyl-[acyl-carrier protein]; cis-Dec-3-enoyl-[acp]; But-2-enoyl-[acyl-carrier protein]; (3R)-3-Hydroxybutanoyl-[acyl-carrier protein]; (3R)-3-Hydroxydecanoyl-[acyl-carrier protein]; (3R)-3-Hydroxyoctanoyl-[acyl-carrier protein]; (3R)-3-Hydroxypalmitoyl-[acyl-carrier protein]; (3R)-3-Hydroxytetradecanoyl-[acyl-carrier protein]; Dodecanoyl-[acyl-carrier protein]; Acetoacetyl-[acp]; Butyryl-[acp]; 3-Oxohexanoyl-[acp]; (3R)-3-Hydroxyhexanoyl-[acyl-carrier protein]; trans-Hex-2-enoyl-[acp]; Hexanoyl-[acp]; 3-Oxooctanoyl-[acp]; trans-Oct-2-enoyl-[acp]; Octanoyl-[acp]; 3-Oxodecanoyl-[acp]; trans-Dec-2-enoyl-[acp]; Decanoyl-[acp]; 3-Oxododecanoyl-[acp]; (3R)-3-Hydroxydodecanoyl-[acyl-carrier protein]; trans-Dodec-2-enoyl-[acp]; 3-Oxotetradecanoyl-[acp]; trans-Tetradec-2-enoyl-[acp]; Tetradecanoyl-[acp]; 3-Oxohexadecanoyl-[acp]; trans-Hexadec-2-enoyl-[acp]; Hexadecanoyl-[acp]; Octanoic acid; Tetradecanoic acid; (9Z)-Hexadecenoic acid; 3-Oxostearoyl-[acp]; (3R)-3-Hydroxyoctadecanoyl-[acyl-carrier protein]; (2E)-Octadecenoyl-[acp]; Hexadecenoyl-[acyl-carrier protein]; Long-chain acyl-[acyl-carrier protein]; n-7 Unsaturated acyl-[acyl-carrier protein]

Modules complete in this genome:
  beta-Oxidation, acyl-CoA synthesis (M00086)
  Fatty acid biosynthesis, initiation (M00082)
  Fatty acid biosynthesis, elongation (M00083)

Related pathways:
  Citrate cycle (TCA cycle); Fatty acid elongation; Fatty acid degradation; beta-Alanine metabolism; Glycerolipid metabolism; Glycerophospholipid metabolism; Pyruvate metabolism; Lipoic acid metabolism
